Organism: Helianthus annuus. Proteins placed by automatic annotation (unreviewed entries).

Other members. Genes: CHI (B0FYQ3), CFI2 (HannXRQ_Chr15g0496871, A0A251SCU2), CFI1 (HannXRQ_Chr15g0496901, A0A251SCW1), HannXRQ_Chr15g0496881 (A0A251SEI6)

Pathway: flavonoid biosynthesis (secondary metabolite biosynthesis) in Helianthus annuus.
